Lipoprotein biosynthesis (diacylglyceryl transfer) in Methylophaga sulfidovorans

Class: Protein modification. Proteins placed by automatic annotation (unreviewed entries).

Member: phosphatidylglycerol--prolipoprotein diacylglyceryl transferase (EC 2.5.1.145). Genes: lgt (SAMN04488079_10460, A0A1I3W919)
  L-cysteinyl-[prolipoprotein] + a 1,2-diacyl-sn-glycero-3-phospho-(1'-sn-glycerol) = an S-1,2-diacyl-sn-glyceryl-L-cysteinyl-[prolipoprotein] + sn-glycerol 1-phosphate + H(+) [RHEA:56712]
